# Coenzyme metabolism > pyridoxalphosphate biosynthesis

Organism: Triticum dicoccoides
Source: MapMan bin assignment (PLAZA 5.0)

Coenzyme metabolism > pyridoxalphosphate biosynthesis > pyridoxal 5'-phosphate synthase complex (8):
- LOC119314836 (probable pyridoxal 5'-phosphate synthase subunit PDX2)
- TRIDC4AG028690
- LOC119323570 (probable pyridoxal 5'-phosphate synthase subunit PDX2)
- TRIDC4BG021720
- LOC119284573 (probable pyridoxal 5'-phosphate synthase subunit PDX2)
- LOC119354793 (probable pyridoxal 5'-phosphate synthase subunit PDX1.1)
- LOC119363955 (probable pyridoxal 5'-phosphate synthase subunit PDX1.1)
- LOC119291601 (probable pyridoxal 5'-phosphate synthase subunit PDX2)

Coenzyme metabolism > pyridoxalphosphate biosynthesis > salvage biosynthetic pathway (2):
SOS4, TRIDC5BG010670

Identifier: 7.7
Parent bin: Coenzyme metabolism
Child terms with annotated genes: Coenzyme metabolism > pyridoxalphosphate biosynthesis > pyridoxal 5'-phosphate synthase complex (8); Coenzyme metabolism > pyridoxalphosphate biosynthesis > salvage biosynthetic pathway (2)
